Organism: Paucidesulfovibrio gracilis DSM 16080. Proteins placed by automatic annotation (unreviewed entries).

Sub-pathway: S-adenosyl-L-methionine from L-methionine
Step 1 of 1: methionine adenosyltransferase (EC 2.5.1.6). Genes: metK (SAMN02745704_00220, A0A1T4W3L4)
  L-methionine + ATP + H2O = S-adenosyl-L-methionine + phosphate + diphosphate [RHEA:21080]

Pathway: S-adenosyl-L-methionine biosynthesis (amino-acid biosynthesis) in Paucidesulfovibrio gracilis DSM 16080.
